One subsystem of EMBL GEMs Rhodoblastus acidophilus DSM 137, a genome-scale metabolic model of Rhodoblastus acidophilus DSM 137: 10 reactions and 23 genes.
The model file names no subsystems; reactions are grouped by the subsystem or pathway that their identifiers have in BiGG, VMH, KEGG or MetaCyc, so a group may be only a fragment of its pathway.

1. Alanyl aminopeptidase (cys-gly), EC 3.4.13.18
   Cys-Gly + H2O → L-Cysteine + Glycine  (cytosol)
   Genes: WP_088518530.1 or WP_088519875.1 or WP_088521425.1

2. Cysteine Desulfhydrase, EC 4.4.1.8
   L-Cysteine + H2O → Hydrogen sulfide + Ammonium + Pyruvate  (cytosol)
   Genes: WP_088522126.1

3. Cysteine synthase, EC 2.5.1.65
   O-Acetyl-L-serine + Hydrogen sulfide → Acetate + L-Cysteine + H+  (cytosol)
   Genes: WP_088519468.1 or WP_088519478.1 or WP_088520903.1 or WP_088521811.1

4. Sulfate adenyltransferase, EC 2.7.7.4
   ATP + GTP + H2O + Sulfate → Adenosine 5'-phosphosulfate + GDP + Phosphate + Diphosphate  (cytosol)
   Genes: WP_088522788.1 or (WP_088519225.1 and WP_088519813.1) or (WP_088519225.1 and WP_088520170.1) or (WP_088520169.1 and WP_088520170.1)

5. Adenylyl-sulfate kinase, EC 2.7.1.25
   Adenosine 5'-phosphosulfate + ATP → ADP + H+ + 3'-Phosphoadenylyl sulfate  (cytosol)
   Genes: WP_088520504.1

6. Phosphoadenylyl-sulfate reductase (thioredoxin), EC 1.8.4.8
   3'-Phosphoadenylyl sulfate + Reduced thioredoxin → 2 H+ + Adenosine 3',5'-bisphosphate + Sulfite + Oxidized thioredoxin  (cytosol)
   Genes: WP_088522415.1

7. 3',5'-bisphosphate nucleotidase, EC 3.1.3.7
   H2O + Adenosine 3',5'-bisphosphate → AMP + Phosphate  (cytosol)
   Genes: WP_088519271.1 or WP_088520107.1 or WP_088520636.1

8. Phosphoadenylyl-sulfate reductase (glutaredoxin), EC 1.8.4.8
   Glutaredoxin (reduced) + 3'-Phosphoadenylyl sulfate → Glutaredoxin (oxidized) + 2 H+ + Adenosine 3',5'-bisphosphate + Sulfite  (cytosol)
   Genes: WP_088521557.1

9. Serine O-acetyltransferase, EC 2.3.1.30
   Acetyl-CoA + L-Serine ⇌ O-Acetyl-L-serine + Coenzyme A  (cytosol)
   Genes: WP_088521225.1 or WP_088521819.1 or WP_088521865.1

10. O-acetyl-L-serine sulfhydrylase, EC 2.5.1.47
   O-Acetyl-L-serine + Thiosulfate → Acetate + S-Sulfo-L-cysteine  (cytosol)
   Genes: WP_088521238.1

Genes: WP_088520504.1, WP_088518530.1, WP_088519875.1, WP_088521425.1, WP_088519271.1, WP_088520107.1, WP_088520636.1, WP_088522126.1, WP_088519468.1, WP_088519478.1, WP_088520903.1, WP_088521811.1, WP_088522415.1, WP_088521557.1, WP_088522788.1, WP_088519225.1, WP_088519813.1, WP_088520170.1, WP_088520169.1, WP_088521225.1, WP_088521819.1, WP_088521865.1, WP_088521238.1

Subsystem: Cysteine Metabolism